Organism: Rattus norvegicus

Inferred computationally, by protein orthology, from the curated human pathway; names of forms and residue numbers follow that pathway's proteins.

Steps in order:

(1) SLC29A1 exports RBV
Inputs: RBV [cytosol]
Outputs: RBV [extracellular region]
Catalyst: Slc29a1 [plasma membrane], nucleoside transmembrane transporter activity
Where:
  RBV = ribavirin [Guide to Pharmacology:6842]
References, PMID: 30716294, 16265592, 20096989, 20504255
Next: step 2

(2) SLC28C2,3 cotransports RBV and Na+ into cells
Inputs: RBV [extracellular region] + Na+ [extracellular region]
Outputs: RBV [cytosol] + Na+ [cytosol]
Catalyst: SLC28A2,3 [plasma membrane], nucleoside:sodium symporter activity
Where:
  SLC28A2,3 = any of Slc28a2, Slc28a3
References, PMID: 17412768, 16265592, 24957263, 20096989, 9647364
Next: step 4, step 10, step 9, step 3, step 1, step 11

(3) ADK phosphorylates RBV
Inputs: RBV + ATP
Outputs: RBV-MP + ADP
Takes place in: cytosol
Catalyst: ADK, adenosine kinase activity (EC 2.7.1.20)
Where:
  RBV-MP = ribavirin 5'-monophosphate(2-)
  ADK (as a complex) = complex of ADK, Mg2+
References, PMID: 2159925, 15917509
Next: step 7

(4) NT5C2 tetramer phosphorylates RBV
Inputs: RBV + IMP
Outputs: Ino + RBV-MP
Takes place in: cytosol
Catalyst: NT5C2 tetramer, nucleoside phosphotransferase activity (EC 2.7.1.77)
Where:
  Ino = inosine
  NT5C2 tetramer = complex of 4 NT5C2, 4 Mg2+
References, PMID: 2159925, 15917509, 21396942
Next: step 7

(5) NME1,2 hexamers phosphorylate RBV-DP
Inputs: ATP + RBV-DP
Outputs: RBV-TP + ADP
Takes place in: cytosol
Catalyst: NME1,2 hexamers, nucleoside diphosphate kinase activity (EC 2.7.4.6)
Where:
  RBV-DP = ribavirin 5'-diphosphate(3-)
  RBV-TP = ribavirin 5'-triphosphate(4-)
  NME1,2 hexamers = any of nucleoside diphosphate kinase 1A:5B heterohexamer, nucleoside diphosphate kinase 2A:4B heterohexamer, NME1:NME2 hexamer, nucleoside diphosphate kinase 4A:2B heterohexamer, nucleoside diphosphate kinase 5A:1B heterohexamer, nucleoside diphosphate kinase A hexamer, nucleoside diphosphate kinase B hexamer
  nucleoside diphosphate kinase 1A:5B heterohexamer = complex of NME1, 5 NME2(1-152)
  nucleoside diphosphate kinase 2A:4B heterohexamer = complex of 2 NME1, 4 NME2(1-152)
  NME1:NME2 hexamer = complex of 3 NME1, 3 NME2(1-152)
  nucleoside diphosphate kinase 4A:2B heterohexamer = complex of 4 NME1, 2 NME2(1-152)
  nucleoside diphosphate kinase 5A:1B heterohexamer = complex of 5 NME1, NME2(1-152)
  nucleoside diphosphate kinase A hexamer = complex of 6 NME1
  nucleoside diphosphate kinase B hexamer = complex of 6 NME2(1-152)
References, PMID: 8626464, 12606760
Next: step 9, step 6

(6) ITPA dimer hydrolyzes RBV-TP
Inputs: RBV-TP + H2O
Outputs: PPi + RBV-MP
Takes place in: cytosol
Catalyst: ITPA dimer, nucleoside triphosphate diphosphatase activity (EC 3.6.1.9)
Where:
  ITPA dimer = complex of 2 ITPA
References, PMID: 20173735, 29580856, 30045981
Next: step 7

(7) RBV-MP is dephosphorylated
Inputs: H2O + RBV-MP
Outputs: RBV + phosphate
Takes place in: cytosol
Catalyst: NT5C2 tetramer, 5'-nucleotidase activity (EC 3.1.3.5)
References, PMID: 2159925
Next: step 10, step 9, step 11

(8) SLC29A1 imports RBV
Inputs: RBV [extracellular region]
Outputs: RBV [cytosol]
Catalyst: Slc29a1 [plasma membrane], nucleoside transmembrane transporter activity
References, PMID: 30716294, 15861032, 31520644, 20096989, 18635603, 9605565, 20504255
Next: step 10, step 9

(9) SLC29A3 imports RBV,RBV-TP to mitochondria
Inputs: RBV,RBV-TP [cytosol]
Outputs: RBV,RBV-TP [mitochondrial matrix]
Catalyst: Slc29a3 [mitochondrial outer membrane], nucleoside transmembrane transporter activity
Where:
  RBV,RBV-TP = any of RBV, RBV-TP
References, PMID: 20486858, 19164483, 16446384

(10) PNP trimer transforms RBV to T-CONH2
Inputs: RBV + phosphate
Outputs: R1P + T-CONH2
Takes place in: cytosol
Catalyst: PNP trimer, purine-nucleoside phosphorylase activity (EC 2.4.2.1)
Where:
  R1P = alpha-D-ribose 1-phosphate(2-)
  T-CONH2 = 1,2,4-triazole-3-carboxamide
  PNP trimer = complex of 3 PNP
References, PMID: 2737800, 24107682

(11) ADA deamidates RBV
Inputs: RBV + H2O
Outputs: RBV-COOH + NH4+
Takes place in: cytosol
Catalyst: ADA, deaminase activity
Where:
  RBV-COOH = ribavirin carboxylate
References, PMID: 280136, 12499231

Participating genes (11): Ada, Adk, Itpa, Nme1, Nme2, Nt5c2, Pnp, Slc28a2, Slc28a3, Slc29a1, Slc29a3

These steps make up the pathway: Ribavirin ADME
Reactome R-RNO-9755088

Part of: Drug ADME

References, PMID: 26952879, 16501888